A KEGG organism pathway
Organism: Peptoniphilus harei (Prokaryotes > Bacteria > other Bacillota > Peptoniphilus)
Derived from the reference map by orthology, which does not show that the pathway is active here.

Genes
  ribD (NCTC13077_00453): Riboflavin biosynthesis protein RibD [K11752; EC 3.5.4.26, 1.1.1.193]
  gsiB (NCTC13077_00785): Glutathione-binding protein gsiB precursor [K02035]
  appA (NCTC13077_01540): Oligopeptide-binding protein AppA precursor [K02035]
  gsiC_1 (NCTC13077_00784): Glutathione transport system permease protein gsiC [K02033]
  gsiC_2 (NCTC13077_01539): Glutathione transport system permease protein gsiC [K02033]
  gsiD_1 (NCTC13077_00783): Glutathione transport system permease protein gsiD [K02034]
  gsiD_2 (NCTC13077_01538): Glutathione transport system permease protein gsiD [K02034]
  gsiA_2 (NCTC13077_00782): Glutathione import ATP-binding protein GsiA [K02031]
  gsiA_4 (NCTC13077_01537): Glutathione import ATP-binding protein GsiA [K02031]
  gsiA_3 (NCTC13077_01536): Glutathione import ATP-binding protein GsiA [K02032]
  misCA (NCTC13077_01656): Stage III sporulation protein J [K03217]
  NCTC13077_01234: preprotein translocase subunit SecE [K03073]
  NCTC13077_00146: preprotein translocase, SecG subunit [K03075]
  secY (NCTC13077_01387): preprotein translocase subunit SecY [K03076]
  yajC (NCTC13077_00725): preprotein translocase subunit YajC [K03210]
  secA1 (NCTC13077_01295): preprotein translocase subunit SecA [K03070; EC 7.4.2.8]
  ftsY (NCTC13077_00707): Cell division protein FtsY homolog [K03110]
  ffh (NCTC13077_00709): Fifty-four homolog [K03106; EC 3.6.5.4]

The pathway described above: Quorum sensing - Peptoniphilus harei
KEGG pathway phar02024
Class: Cellular Processes > Cellular community - prokaryotes
